Organism: Takifugu rubripes. Proteins placed by automatic annotation (unreviewed entries).

Sub-pathway: betaine aldehyde from choline (cytochrome c reductase route)
Step 1 of 1: choline dehydrogenase (EC 1.1.99.1). Genes: chdh (H2SQE8)
  choline + A = betaine aldehyde + AH2 [RHEA:17433]

Pathway: betaine biosynthesis via choline pathway (amine and polyamine biosynthesis) in Takifugu rubripes.
